Organism: Brucella neotomae 5K33. Proteins placed by automatic annotation (unreviewed entries).

Sub-pathway: UDP-N-acetyl-alpha-D-glucosamine from N-acetyl-alpha-D-glucosamine 1-phosphate
Step 1 of 1: UDP-N-acetylglucosamine diphosphorylase (EC 2.7.7.23); glucosamine-1-phosphate N-acetyltransferase (EC 2.3.1.157). Genes: glmU (BANG_02382, A0A7U8PVN7)
  N-acetyl-alpha-D-glucosamine 1-phosphate + UTP + H(+) = UDP-N-acetyl-alpha-D-glucosamine + diphosphate [RHEA:13509]
  alpha-D-glucosamine 1-phosphate + acetyl-CoA = N-acetyl-alpha-D-glucosamine 1-phosphate + CoA + H(+) [RHEA:13725]

Pathway: UDP-N-acetyl-alpha-D-glucosamine biosynthesis (nucleotide-sugar biosynthesis) in Brucella neotomae 5K33.
